Organism: Ceratophyllum demersum
Source: MapMan bin assignment (PLAZA 5.0)

Genes assigned to this bin (1):
- CDE04G2838

MapMan bin: Protein homeostasis > autophagy > phagophore expansion > ATG8-phosphatidylethanolamine conjugation system > ATG8-conjugation E2 protein (ATG3)
Identifier: 19.3.3.4.3
Parent bin: Protein homeostasis > autophagy > phagophore expansion > ATG8-phosphatidylethanolamine conjugation system
